Starch and sucrose metabolism in Mycobacterium farcinogenes
Subsystem of 1802.11 (emmamglass/ProbioticsAndWomensHealth), a genome-scale metabolic model of Mycobacterium farcinogenes. It holds 18 reactions and 26 genes.
The model file names no subsystems; reactions are grouped by the subsystem or pathway that their identifiers have in BiGG, VMH, KEGG or MetaCyc, so a group may be only a fragment of its pathway.
Identifiers like now:GBF35_11770 are KEGG genes, often of other species, which seem to stand in for this genome's matching genes.

reaction | equation | compartment | EC | gene rule | PMID
D-Glucoside glucohydrolase | D-Glucoside + H2O <=> D-Glucose + ROH | cytosol | 3.2.1.21 | now:GBF35_11770 or mfol:DXT68_14260 or lxy:O159_27230 or noa:BKM31_32915 or myv:G155_12020 | -
Alpha,Alpha-Trehalase (Vacuolar) | H2O + TRHL <=> 2 D-Glucose | cytosol | 3.2.1.28 | msv:Mesil_0668 | -
Cellobiose Glucohydrolase | CELB + H2O <=> 2 beta-D-Glucose | cytosol | 3.2.1.21 | now:GBF35_11770 or mfol:DXT68_14260 or lxy:O159_27230 or noa:BKM31_32915 or myv:G155_12020 | -
beta-D-Glucose 1-phosphate 1,6-phosphomutase | beta-D-Glucose 1-phosphate <=> beta-D-Glucose 6-phosphate | cytosol | 5.4.2.6 | pbs:Plabr_0503 or mhz:Metho_1703 | -
1,4-alpha-D-Glucan:orthophosphate alpha-D-glucosyltransferase | Amylose + Glucose-1-phosphate <=> Starch + Phosphate | cytosol | 2.4.1.1 | myv:G155_21190 or mft:XA26_34170 or mick:B1A86_00005805 | -
Protein-N(pai)-phosphohistidine:sugar N(pai)-phosphotransferase | Maltose + Protein N-pros-phosphohistidine <=> maltose-6-phosphate + Protein histidine | cytosol | 2.7.1.69 | myv:G155_10340 | -
Maltose-6'-phosphate 6-phosphoglucohydrolase | H2O + maltose-6-phosphate <=> ALPHA-D-GLUCOSE + 6-O-phosphonato-alpha-D-glucopyranose | cytosol | 3.2.1.122 | elp:P12B_c3817 | -
Alpha,Alpha-Trehalose:Orthophosphate Beta-D-Glucosyltransferase | beta-D-Glucose 1-phosphate + ALPHA-D-GLUCOSE => Phosphate + TRHL | cytosol | 2.4.1.64 | mft:XA26_16340 | -
R06228 | Trehalose 6-phosphate + H2O <=> TRHL + Phosphate | cytosol | 3.1.3.12 | myv:G155_26520 or sur:STAUR_1866 or miz:BAB75_03510 | -
rxn11965 | TRHL + Protein N-pros-phosphohistidine <=> Trehalose 6-phosphate + Protein histidine | cytosol | 2.7.1.69 | myv:G155_10340 | -
Alpha,Alpha-Trehalose-6-Phosphate Phosphoglucohydrolase | H2O + Trehalose 6-phosphate <=> ALPHA-D-GLUCOSE + 6-O-phosphonato-alpha-D-glucopyranose | cytosol | 3.2.1.122 | elp:P12B_c3817 | -
maltose glucohydrolase | H2O + Maltose <=> 2 ALPHA-D-GLUCOSE | cytosol | 3.2.1.20 | mft:XA26_40490 or dco:SAMEA4475696_1400 | -
R06088 | H2O + Sucrose <=> ALPHA-D-GLUCOSE + FRUCTOSE | cytosol | 3.2.1.20, 3.2.1.26, 3.2.1.48 | mft:XA26_40490 or dco:SAMEA4475696_1400 | -
Hexokinase | FRUCTOSE + ATP <=> ADP + H+ + 6-O-phosphonato-beta-D-fructofuranose | cytosol | 2.7.1.1, 2.7.1.4 | micg:GJV80_01630 or myv:G155_06640 | -
Udpglucose:D-Glucose-6-Phosphate 1-Alpha-D-Glucosyltransferase, Nucleus | UDP-glucose + 6-O-phosphonato-alpha-D-glucopyranose <=> UDP + Trehalose 6-phosphate | cytosol | 2.4.1.15 | myv:G155_04955 | -
Maltose alpha-D-glucosylmutase | Maltose <=> TRHL | cytosol | 5.4.99.16 | myv:G155_29140 | -
Adenosine Diphosphate Glucose Pyrophosphorylase | ATP + Glucose-1-phosphate => ADPglucose + PPi | cytosol | 2.7.7.27 | myv:G155_22065 | -
ATP:alpha-maltose 1-phosphotransferase | ATP + Maltose <=> 4-O-alpha-D-glucopyranosyl-1-O-phosphonato-alpha-D-glucopyranose + ADP + H+ | cytosol | 2.7.1.175 | mft:XA26_58920 or ksk:KSE_00880t | -